Isopentenyl diphosphate biosynthesis via DXP pathway in Flintibacter faecis

Class: Isoprenoid biosynthesis. Proteins placed by automatic annotation (unreviewed entries).

Sub-pathway: isopentenyl diphosphate from 1-deoxy-D-xylulose 5-phosphate
Step 1 of 6: 1-deoxy-D-xylulose-5-phosphate reductoisomerase (EC 1.1.1.267). Genes: dxr (H8S55_04775, A0A8J6J473)
  2-C-methyl-D-erythritol 4-phosphate + NADP(+) = 1-deoxy-D-xylulose 5-phosphate + NADPH + H(+) [RHEA:13717]
Step 2 of 6: 2-C-methyl-D-erythritol 4-phosphate cytidylyltransferase (EC 2.7.7.60). Genes: ispD (H8S55_07020, A0A8J6J4M9)
  2-C-methyl-D-erythritol 4-phosphate + CTP + H(+) = 4-CDP-2-C-methyl-D-erythritol + diphosphate [RHEA:13429]
Step 3 of 6: 4-(cytidine 5'-diphospho)-2-C-methyl-D-erythritol kinase (EC 2.7.1.148). Genes: ispE (H8S55_05090, A0A8J6IYY3)
  4-CDP-2-C-methyl-D-erythritol + ATP = 4-CDP-2-C-methyl-D-erythritol 2-phosphate + ADP + H(+) [RHEA:18437]
Step 4 of 6: 2-C-methyl-D-erythritol 2,4-cyclodiphosphate synthase (EC 4.6.1.12). Genes: ispF (H8S55_07025, A0A8J6IZ40)
  4-CDP-2-C-methyl-D-erythritol 2-phosphate = 2-C-methyl-D-erythritol 2,4-cyclic diphosphate + CMP [RHEA:23864]
Step 5 of 6: (E)-4-hydroxy-3-methylbut-2-enyl-diphosphate synthase (flavodoxin) (EC 1.17.7.3). Genes: ispG (H8S55_04765, A0A8J6IXK7)
  (2E)-4-hydroxy-3-methylbut-2-enyl diphosphate + oxidized [flavodoxin] + H2O + 2 H(+) = 2-C-methyl-D-erythritol 2,4-cyclic diphosphate + reduced [flavodoxin] [RHEA:43604]
Step 6 of 6: 4-hydroxy-3-methylbut-2-enyl diphosphate reductase (EC 1.17.7.4). Genes: ispH (H8S55_07010, A0A8J6J3R6)
  isopentenyl diphosphate + 2 oxidized [2Fe-2S]-[ferredoxin] + H2O = (2E)-4-hydroxy-3-methylbut-2-enyl diphosphate + 2 reduced [2Fe-2S]-[ferredoxin] + 2 H(+) [RHEA:24488]
  dimethylallyl diphosphate + 2 oxidized [2Fe-2S]-[ferredoxin] + H2O = (2E)-4-hydroxy-3-methylbut-2-enyl diphosphate + 2 reduced [2Fe-2S]-[ferredoxin] + 2 H(+) [RHEA:24825]
